MapMan bin: Protein homeostasis > ubiquitin-proteasome system > ubiquitin-fold protein conjugation > Cullin-based ubiquitylation complexes > CUL4-DDB1 E3 ubiquitin ligase complexes > COP10-DET1 module > E2 conjugating enzyme variant component COP10
Species: Cardamine hirsuta
Database: MapMan bin assignment (PLAZA 5.0)
Identifier: 19.2.2.8.3.3.1
Parent bin: Protein homeostasis > ubiquitin-proteasome system > ubiquitin-fold protein conjugation > Cullin-based ubiquitylation complexes > CUL4-DDB1 E3 ubiquitin ligase complexes > COP10-DET1 module

Genes assigned to this bin (1):
- CARHR088220
